MapMan bin: Protein modification > phosphorylation > protein serine/threonine phosphatase superfamily > PPP Fe-Zn-dependent phosphatase families > PP2A-class  phosphatase complexes > regulatory component B1
Species: Schrenkiella parvula
Database: MapMan bin assignment (PLAZA 5.0)
Identifier: 18.4.25.1.2.3
Parent bin: Protein modification > phosphorylation > protein serine/threonine phosphatase superfamily > PPP Fe-Zn-dependent phosphatase families > PP2A-class  phosphatase complexes

Genes assigned to this bin (9):
- Sp1g11930
- Sp2g15230
- Sp2g15240
- Sp2g22020
- Sp3g08230
- Sp3g19660
- Sp5g07490
- Sp6g39260
- Sp7g13590
